L-isoleucine biosynthesis in Streptomyces nitrosporeus

Class: Amino-acid biosynthesis. Proteins placed by automatic annotation (unreviewed entries).

Sub-pathway: 2-oxobutanoate from pyruvate
Step 1 of 3: (R)-citramalate synthase (EC 2.3.3.21). Genes: CP967_09270 (A0A5J6F701), CP967_10335 (A0A5J6F7K3)
  pyruvate + acetyl-CoA + H2O = (3R)-citramalate + CoA + H(+) [RHEA:19045]

Sub-pathway: L-isoleucine from 2-oxobutanoate
Step 1 of 4: acetolactate synthase (EC 2.2.1.6). Genes: ilvN (CP967_09345, A0A5J6F7K2), CP967_09350 (A0A5J6F838)
  2 pyruvate + H(+) = (2S)-2-acetolactate + CO2 [RHEA:25249]
Step 2 of 4: ketol-acid reductoisomerase (NADP(+)) (EC 1.1.1.86); ketol-acid reductoisomerase [NAD(P)(+)] (EC 1.1.1.383). Genes: ilvC (CP967_09340, A0A5J6F711)
  (2R)-2,3-dihydroxy-3-methylbutanoate + NADP(+) = (2S)-2-acetolactate + NADPH + H(+) [RHEA:22068]
  (2R,3R)-2,3-dihydroxy-3-methylpentanoate + NADP(+) = (S)-2-ethyl-2-hydroxy-3-oxobutanoate + NADPH + H(+) [RHEA:13493]
Step 3 of 4: dihydroxy-acid dehydratase (EC 4.2.1.9). Genes: ilvD (CP967_19210, A0A5J6FCS7)
  (2R)-2,3-dihydroxy-3-methylbutanoate = 3-methyl-2-oxobutanoate + H2O [RHEA:24809]
  (2R,3R)-2,3-dihydroxy-3-methylpentanoate = (S)-3-methyl-2-oxopentanoate + H2O [RHEA:27694]
Step 4 of 4: branched-chain-amino-acid transaminase (EC 2.6.1.42). Genes: CP967_09275 (A0A5J6F726)
  L-isoleucine + 2-oxoglutarate = (S)-3-methyl-2-oxopentanoate + L-glutamate [RHEA:24801]
  L-valine + 2-oxoglutarate = 3-methyl-2-oxobutanoate + L-glutamate [RHEA:24813]
  L-leucine + 2-oxoglutarate = 4-methyl-2-oxopentanoate + L-glutamate [RHEA:18321]
